Protein biosynthesis > translation termination > ribosome recycling factor (RLI/ABCE)
Davidia involucrata, MapMan bin assignment (PLAZA 5.0)

Identifier: 17.6.1
Parent bin: Protein biosynthesis > translation termination

Genes assigned to this bin (2):
- Dinv32024
- Dinv19755
